L-histidine biosynthesis in Bipolaris sorokiniana ND90Pr

Class: Amino-acid biosynthesis. Proteins placed by automatic annotation (unreviewed entries).

Sub-pathway: L-histidine from 5-phospho-alpha-D-ribose 1-diphosphate
Step 1 of 9: ATP phosphoribosyltransferase (EC 2.4.2.17). Genes: COCSADRAFT_183046 (M2SHI6)
  1-(5-phospho-beta-D-ribosyl)-ATP + diphosphate = 5-phospho-alpha-D-ribose 1-diphosphate + ATP [RHEA:18473]
Step 3 of 9: phosphoribosyl-AMP cyclohydrolase (EC 3.5.4.19); phosphoribosyl-ATP diphosphatase (EC 3.6.1.31); histidinol dehydrogenase (EC 1.1.1.23). Genes: COCSADRAFT_184845 (M2SR96)
  1-(5-phospho-beta-D-ribosyl)-5'-AMP + H2O = 1-(5-phospho-beta-D-ribosyl)-5-[(5-phospho-beta-D-ribosylamino)methylideneamino]imidazole-4-carboxamide [RHEA:20049]
  1-(5-phospho-beta-D-ribosyl)-ATP + H2O = 1-(5-phospho-beta-D-ribosyl)-5'-AMP + diphosphate + H(+) [RHEA:22828]
  L-histidinol + 2 NAD(+) + H2O = L-histidine + 2 NADH + 3 H(+) [RHEA:20641]
Step 4 of 9: 1-(5-phosphoribosyl)-5-[(5-phosphoribosylamino)methylideneamino]imidazole-4-carboxamide isomerase (EC 5.3.1.16). Genes: COCSADRAFT_168751 (M2SZ29)
  1-(5-phospho-beta-D-ribosyl)-5-[(5-phospho-beta-D-ribosylamino)methylideneamino]imidazole-4-carboxamide = 5-[(5-phospho-1-deoxy-D-ribulos-1-ylimino)methylamino]-1-(5-phospho-beta-D-ribosyl)imidazole-4-carboxamide [RHEA:15469]
Step 5 of 9: imidazole glycerol-phosphate synthase (EC 4.3.2.10); glutaminase (EC 3.5.1.2). Genes: COCSADRAFT_85214 (M2SGJ3)
  5-[(5-phospho-1-deoxy-D-ribulos-1-ylimino)methylamino]-1-(5-phospho-beta-D-ribosyl)imidazole-4-carboxamide + L-glutamine = D-erythro-1-(imidazol-4-yl)glycerol 3-phosphate + 5-amino-1-(5-phospho-beta-D-ribosyl)imidazole-4-carboxamide + L-glutamate + H(+) [RHEA:24793]
  L-glutamine + H2O = L-glutamate + NH4(+) [RHEA:15889]
Step 6 of 9: imidazoleglycerol-phosphate dehydratase (EC 4.2.1.19). Genes: COCSADRAFT_34330 (M2TE78)
  D-erythro-1-(imidazol-4-yl)glycerol 3-phosphate = 3-(imidazol-4-yl)-2-oxopropyl phosphate + H2O [RHEA:11040]
Step 8 of 9: histidinol-phosphatase (EC 3.1.3.15). Genes: COCSADRAFT_140639 (M2SBH6)
  L-histidinol phosphate + H2O = L-histidinol + phosphate [RHEA:14465]
